Pathway: Galactose metabolism - Gordonia hongkongensis
KEGG pathway ghn00052
Organism: Gordonia hongkongensis (Prokaryotes > Bacteria > Actinomycetota > Gordonia)
Genes are placed on KEGG's reference pathway by orthology. The organism may not use every step.
Class: Metabolism > Carbohydrate metabolism

## UDP-Galf biosynthesis, UDP-Glc => UDP-Galf (module M01004, complete in this genome)
Step 1: UDP-glucose <=> UDP-alpha-D-galactose (R00291, EC 5.1.3.2). Catalysed by UDP-glucose 4-epimerase: galE (MVF96_02935), MVF96_04680.
Step 2: UDP-alpha-D-galactose <=> UDP-alpha-D-galactofuranose (R00505, EC 5.4.99.9). Catalysed by UDP-galactopyranose mutase: glf (MVF96_01545).

## Further reactions
* D-Tagatose 6-phosphate <=> D-Tagatose 1,6-bisphosphate. D-Tagatose 6-phosphate + ATP <=> D-Tagatose 1,6-bisphosphate + ADP (R03236, EC 2.7.1.11). Catalysed by ATP-dependent phosphofructokinase / diphosphate-dependent phosphofructokinase: MVF96_16150.
* alpha-D-Glucose <=> alpha-D-Glucose 6-phosphate. ATP + alpha-D-Glucose <=> ADP + alpha-D-Glucose 6-phosphate (R01786, EC 2.7.1.2). Catalysed by glucokinase: MVF96_15050.
* Sucrose => D-Glucose + D-Fructose. Sucrose + H2O <=> D-Fructose + D-Glucose (R00801, EC 3.2.1.20). Catalysed by alpha-glucosidase: MVF96_09950.
* D-Glucose 1-phosphate <=> UDP-glucose. UTP + D-Glucose 1-phosphate <=> Diphosphate + UDP-glucose (R00289, EC 2.7.7.9). Catalysed by UTP--glucose-1-phosphate uridylyltransferase: MVF96_07060.
* D-Glucose 1-phosphate <=> alpha-D-Glucose 6-phosphate (R00959, EC 5.4.2.2). Catalysed by phosphoglucomutase: pgm (MVF96_17090).

## Modules complete in this genome
* UDP-Galf biosynthesis, UDP-Glc => UDP-Galf (M01004)
